Methylglyoxal degradation in Mesorhizobium kowhaii

Class: Secondary metabolite metabolism. Proteins placed by automatic annotation (unreviewed entries).

Sub-pathway: (R)-lactate from methylglyoxal
Step 1 of 2: lactoylglutathione lyase (EC 4.4.1.5). Genes: B5V02_27205 (A0A2W7CGV9)
  (R)-S-lactoylglutathione = methylglyoxal + glutathione [RHEA:19069]
Step 2 of 2: hydroxyacylglutathione hydrolase (EC 3.1.2.6). Genes: gloB (B5V02_11205, A0A2W7CNV6)
  an S-(2-hydroxyacyl)glutathione + H2O = a 2-hydroxy carboxylate + glutathione + H(+) [RHEA:21864]
